Pathway: Pinene, camphor and geraniol degradation - Mammaliicoccus vitulinus
KEGG pathway mvt00907
Organism: Mammaliicoccus vitulinus (Prokaryotes > Bacteria > Bacilli > Mammaliicoccus)
Derived from the reference map by orthology, which does not show that the pathway is active here.
Class: Metabolism > Metabolism of terpenoids and polyketides

[Reactions]
- 7-Methyl-3-oxo-6-octenoyl-CoA => 5-Methylhex-4-enoyl-CoA. 7-Methyl-3-oxo-6-octenoyl-CoA + CoA <=> 5-Methylhex-4-enoyl-CoA + Acetyl-CoA (R08091, EC 2.3.1.16). Catalysed by acetyl-CoA acyltransferase: I6J10_10330.
- 5-Methyl-3-oxo-4-hexenoyl-CoA => 3-Methylcrotonyl-CoA. 5-Methyl-3-oxo-4-hexenoyl-CoA + CoA <=> 3-Methylcrotonyl-CoA + Acetyl-CoA (R08095, EC 2.3.1.16). Catalysed by acetyl-CoA acyltransferase: I6J10_10330.
